EMBL GEMs Actinoplanes friuliensis DSM 7358: Aromatic Compounds Degradation, B Ketoadipate pathway
Organism: Actinoplanes friuliensis DSM 7358
9 reactions and 8 genes.
The model file names no subsystems; reactions are grouped by the subsystem or pathway that their identifiers have in BiGG, VMH, KEGG or MetaCyc, so a group may be only a fragment of its pathway.

1. 4 hydroxybenzoate NADPHoxygen oxidoreductase  3 hydroxylating (4HBHYOX), EC 1.14.13.33
   4-Hydroxybenzoate + H+ + Nicotinamide adenine dinucleotide phosphate - reduced + O2 → H2O + Nicotinamide adenine dinucleotide phosphate + 3,4-Dihydroxybenzoate  (cytosol)
   Genes: WP_023362503.1

2. Protocatechuate 3 4 dioxygenase (PCADYOX), EC 1.13.11.3
   O2 + 3,4-Dihydroxybenzoate → 2 H+ + Cis,cis-Butadiene-1,2,4-tricarboxylate  (cytosol)
   Genes: WP_023362499.1 and WP_023362500.1

3. MUCCY kt (MUCCY_kt), EC 5.5.1.2
   H+ + Cis,cis-Butadiene-1,2,4-tricarboxylate → 4-Carboxymuconolactone  (cytosol)
   Genes: WP_023361165.1

4. 4CMLCL kt (4CMLCL_kt), EC 4.1.1.44
   H+ + 4-Carboxymuconolactone → CO2 + 5-Oxo-4,5-dihydrofuran-2-acetate  (cytosol)
   Genes: WP_041842259.1

5. 3-oxoadipate enol-lactone hydrolase (OXOAEL), EC 3.1.1.24
   H2O + 5-Oxo-4,5-dihydrofuran-2-acetate → H+ + 3-Oxoadipate  (cytosol)
   Genes: WP_023362497.1

6. 3-oxoadipate CoA-transferase (3OADPCOAT), EC 2.8.3.6
   Succinyl-CoA + 3-Oxoadipate → 3-Oxoadipyl-CoA + Succinate  (cytosol)

7. Dehydroshikimate dehydratase (DHSKDH), EC 4.2.1.118
   3-Dehydroshikimate → H2O + 3,4-Dihydroxybenzoate  (cytosol)
   Genes: WP_023361568.1

8. VanillinNAD oxidoreductase (VNDH), EC 1.2.1.67
   H2O + Nicotinamide adenine dinucleotide + Vanillin → 2 H+ + Nicotinamide adenine dinucleotide - reduced + Vanillate  (cytosol)
   Genes: WP_052359417.1

9. Vanillateoxygen oxidoreductase  demethylating (VNTDM), EC 1.14.13.82
   H+ + Nicotinamide adenine dinucleotide - reduced + O2 + Vanillate → Formaldehyde + H2O + Nicotinamide adenine dinucleotide + 3,4-Dihydroxybenzoate  (cytosol)

Genes: WP_041842259.1, WP_023362503.1, WP_023361568.1, WP_023361165.1, WP_023362497.1, WP_023362499.1, WP_023362500.1, WP_052359417.1